Protein homeostasis > ubiquitin-proteasome system > ubiquitin-fold protein conjugation > Cullin-based ubiquitylation complexes > SKP1-CUL1-FBX (SCF) E3 ubiquitin ligase complexes > UBQ-E2-recruiting component RBX1
Cucumis sativus L., MapMan bin assignment (PLAZA 5.0)

Identifier: 19.2.2.8.1.3
Parent bin: Protein homeostasis > ubiquitin-proteasome system > ubiquitin-fold protein conjugation > Cullin-based ubiquitylation complexes > SKP1-CUL1-FBX (SCF) E3 ubiquitin ligase complexes

Genes assigned to this bin (2):
- CsaV3_1G041100
- CsaV3_2G001130
